acvr1ba+bmpr2b
Organism: Danio rerio

Ligands in cell-cell communication lists:
- gdf9: listed by CellChatDB; GDF signalling; secreted signaling; KEGG: mmu04350